# Klebsiella pneumoniae F44

Carbohydrate-active enzymes of this genome, by CAZy family (locus or protein name [GenBank protein]).
Taxonomy ID: 573
Lineage: cellular organisms; Bacteria; Pseudomonadati; Pseudomonadota; Gammaproteobacteria; Enterobacterales; Enterobacteriaceae; Klebsiella; complex; Klebsiella pneumoniae
Glycoside Hydrolases (GH) in 73 proteins; GlycosylTransferases (GT) in 41 proteins; Polysaccharide Lyases (PL) in 1 proteins; Carbohydrate Esterases (CE) in 5 proteins; Carbohydrate-Binding Modules (CBM) in 13 proteins

GH1 (8): CYE02_08635 [AUH90269.1]; CYE02_18900 [AUH92136.1]; CYE02_15185 [AUH91479.1]; CYE02_20220 [AUH92374.1]; CYE02_23260 [AUH92936.1]; CYE02_21975 [AUH92691.1]; CYE02_21885 [AUH92674.1]; CYE02_22845 [AUH92858.1]
GH2 (1): CYE02_13235 (LacZ) [AUH91114.1]
GH3 (2): CYE02_10220 [AUH90553.1]; CYE02_18865 [AUH92129.1]
GH4 (7): CYE02_11170 [AUH90731.1]; CYE02_11720 [AUH90827.1]; CYE02_13675 [AUH91195.1]; CYE02_27310 [AUH93688.1]; CYE02_02845 [AUH93800.1]; CYE02_27695 [AUH93759.1]; CYE02_02125 [AUH89108.1]
GH5+CBM35 (1): CYE02_21980 [AUH92692.1]
GH8 (2): CYE02_26610 [AUH93564.1]; CYE02_26570 [AUH93557.1]
GH13 (4): CYE02_17845 [AUH91954.1]; CYE02_02855 (TreC) [AUH89241.1]; CYE02_14525 [AUH91354.1]; CYE02_26890 [AUH93613.1]
GH18 (1): CYE02_10955 [AUH90691.1]
GH19 (1): CYE02_20285 [AUH92387.1]
GH23 (7): CYE02_20840 [AUH92490.1]; CYE02_23610 [AUH93005.1]; CYE02_01805 [AUH89048.1]; CYE02_17215 [AUH91840.1]; CYE02_12025 [AUH90887.1]; CYE02_03955 [AUH93810.1]; CYE02_16805 [AUH91766.1]
GH23+CBM50+CBM50 (1): CYE02_05230 [AUH89659.1]
GH24 (5): CYE02_10515 [AUH90607.1]; CYE02_08940 [AUH90324.1]; CYE02_16905 [AUH93921.1]; CYE02_11930 [AUH90868.1]; CYE02_21265 [AUH92567.1]
GH31 (2): CYE02_08665 [AUH90273.1]; CYE02_27320 [AUH93690.1]
GH32 (2): CYE02_06810 [AUH89947.1]; CYE02_22905 [AUH93974.1]
GH33 (1): CYE02_13350 [AUH91136.1]
GH36 (1): CYE02_00500 [AUH88825.1]
GH37 (2): CYE02_17205 (TreA) [AUH91838.1]; CYE02_26500 (TreF) [AUH93544.1]
GH42 (1): CYE02_06345 [AUH89865.1]
GH43 (1): CYE02_04630 [AUH89558.1]
GH43+CBM91 (2): CYE02_03235 [AUH89305.1]; CYE02_24045 [AUH93083.1]
GH53 (1): CYE02_06340 [AUH89864.1]
GH77 (1): CYE02_26060 [AUH93458.1]
GH78 (2): CYE02_14795 [AUH91406.1]; CYE02_14455 [AUH91340.1]
GH102 (1): CYE02_22480 [AUH92788.1]
GH103 (1): CYE02_21800 [AUH92657.1]
GH105 (1): CYE02_17675 [AUH91924.1]
GH186 (2): CYE02_10000 (MdoG) [AUH90514.1]; CYE02_15095 (MdoD) [AUH91461.1]
GHnc (7): CYE02_30035 [AUH94366.1]; CYE02_29355 [AUH94251.1]; CYE02_26880 [AUH93611.1]; CYE02_29405 [AUH94271.1]; CYE02_18095 [AUH91998.1]; CYE02_23870 [AUH93052.1]; CYE02_10175 [AUH93870.1]
GT2 (11): CYE02_26630 (BcsA) [AUH93568.1]; CYE02_18470 (fragment) [AUH92062.1]; CYE02_27020 [AUH93639.1]; CYE02_27085 [AUH93649.1]; CYE02_18555 [AUH92076.1]; CYE02_26380 [AUH93522.1]; CYE02_10005 [AUH90515.1]; CYE02_27095 [AUH93651.1]; CYE02_26580 (BcsA) [AUH93558.1]; CYE02_18545 [AUH92074.1]; CYE02_02180 (PgaC) [AUH89117.1]
GT4 (2): CYE02_27080 [AUH93648.1]; CYE02_27075 [AUH93647.1]
GT5 (1): CYE02_26115 [AUH93469.1]
GT9 (5): CYE02_27040 [AUH93643.1]; CYE02_27070 (RfaQ) [AUH93646.1]; CYE02_27060 (fragment) [AUH94000.1]; CYE02_27045 [AUH93644.1]; CYE02_10845 [AUH90671.1]
GT19 (1): CYE02_05070 [AUH89638.1]
GT20 (1): CYE02_17690 [AUH91927.1]
GT26 (1): CYE02_00990 [AUH88912.1]
GT28 (1): CYE02_04530 (MurG) [AUH89538.1]
GT30 (1): CYE02_27090 [AUH93650.1]
GT35 (2): CYE02_26065 [AUH93459.1]; CYE02_26110 [AUH93468.1]
GT51 (4): CYE02_25965 [AUH93440.1]; CYE02_25075 [AUH93278.1]; CYE02_04910 (MrcB) [AUH89610.1]; CYE02_20670 [AUH92457.1]
GT56 (1): CYE02_00980 [AUH88910.1]
GT83 (1): CYE02_26365 [AUH93519.1]
GT99+GT2+GTnc (1): CYE02_18445 [AUH92058.1]
GT119 (2): CYE02_04525 [AUH89537.1]; CYE02_07675 [AUH90106.1]
GT120 (1): CYE02_00985 [AUH88911.1]
GT121 (1): CYE02_27055 [AUH93999.1]
GT130 (1): CYE02_18540 [AUH92073.1]
GTnc (1): CYE02_18535 [AUH92072.1]
PL22 (1): CYE02_22930 [AUH92874.1]
CE4 (1): CYE02_14240 [AUH91299.1]
CE4+GH153 (1): CYE02_02185 (PgaB) [AUH93796.1]
CE8 (1): CYE02_08305 [AUH90205.1]
CE9 (1): CYE02_07845 [AUH90130.1]
CE11 (1): CYE02_04560 (LpxC) [AUH89544.1]
CBM34+GH13 (1): CYE02_05895 [AUH89778.1]
CBM41+CBM48+GH13 (1): CYE02_04890 [AUH89607.1]
CBM48+GH13 (2): CYE02_26130 [AUH93472.1]; CYE02_26125 [AUH93471.1]
CBM50 (4): CYE02_13895 [AUH91234.1]; CYE02_23185 [AUH92921.1]; CYE02_22165 [AUH92727.1]; CYE02_17585 [AUH91906.1]